Organism: Caballeronia telluris. Proteins placed by automatic annotation (unreviewed entries).

Sub-pathway: glycine from L-serine
Step 1 of 1: glycine hydroxymethyltransferase (EC 2.1.2.1). Genes: glyA (AWB66_00030, A0A158ENB8), glyA (AWB66_02863, A0A158I1N8)
  (6R)-5,10-methylene-5,6,7,8-tetrahydrofolate + glycine + H2O = (6S)-5,6,7,8-tetrahydrofolate + L-serine [RHEA:15481]

Pathway: glycine biosynthesis (amino-acid biosynthesis) in Caballeronia telluris.
